Organism: Falsochrobactrum shanghaiense. Proteins placed by automatic annotation (unreviewed entries).

Member: L-erythrulose-1-phosphate isomerase (EC 5.3.1.33). Genes: tpiA (DKP76_08680, A0A316J9A1), DKP76_12055 (A0A316JA06)
  L-erythrulose 1-phosphate = D-erythrulose 4-phosphate [RHEA:49588]

Pathway: erythritol degradation (carbohydrate metabolism) in Falsochrobactrum shanghaiense.
